Organism: Bos taurus
EC: 2.7.1.107

Reactions catalysed:
DG(16:0/16:0/0:0) => PA(16:0/16:0)
DG(16:0/16:0/0:0) + Adenosine triphosphate => PA(16:0/16:0) + Adenosine diphosphate

Function:
Upon cell stimulation converts the second messenger diacylglycerol into phosphatidate, initiating the resynthesis of phosphatidylinositols and attenuating protein kinase C activity.

Enzyme or complex: Diacylglycerol kinase alpha (DGKA, UniProt A0JN54)